Pathway: RNA polymerase - Halorarum salinum
KEGG pathway halu03020
Organism: Halorarum salinum (Prokaryotes > Archaea > Methanobacteriota > Halorarum)
Projected from a reference pathway through KEGG orthologs, so not all of it need apply to this organism.
Only part of this genome's gene assignments is listed here.
Class: Genetic Information Processing > Transcription

Genes:
- rpoA2 (HUG12_19050): DNA-directed RNA polymerase subunit A" [K03042; EC 2.7.7.6]
- rpoB (HUG12_19040): DNA-directed RNA polymerase subunit B' [K03044; EC 2.7.7.6]
- HUG12_05270: DNA-directed RNA polymerase [K03049; EC 2.7.7.6]
